L-cysteine biosynthesis in Marinobacter excellens LAMA 842

Class: Amino-acid biosynthesis. Proteins placed by automatic annotation (unreviewed entries).

Sub-pathway: L-cysteine from L-serine
Step 2 of 2: cysteine synthase (EC 2.5.1.47). Genes: J122_2209 (A0A137SB27)
  O-acetyl-L-serine + hydrogen sulfide = L-cysteine + acetate [RHEA:14829]
